Phytohormone action > gibberellin > modification and degradation > gibberellin 2-oxidase (Ga2-Ox)
Saccharum spontaneum, MapMan bin assignment (PLAZA 5.0)

Identifier: 11.6.3.4
Parent bin: Phytohormone action > gibberellin > modification and degradation

Genes assigned to this bin (18):
Sspon.07G0002290-3C Sspon.03G0023810-1A Sspon.07G0002290-4D Sspon.03G0023810-2B Sspon.07G0011020-3D Sspon.07G0002290-2B Sspon.03G0006160-1P Sspon.03G0023810-3C Sspon.03G0006160-3D Sspon.07G0022700-2C Sspon.03G0014860-1P Sspon.03G0014860-1A Sspon.07G0022700-1B Sspon.03G0006160-1A Sspon.07G0011020-2B Sspon.03G0006160-2C Sspon.07G0002290-1A Sspon.03G0014860-2B
